# Ribosome - Amphibacillus xylanus
KEGG pathway axl03010
Organism: Amphibacillus xylanus (Prokaryotes > Bacteria > Bacilli > Amphibacillus)
Genes are placed on KEGG's reference pathway by orthology. The organism may not use every step.
Class: Genetic Information Processing > Translation

## Genes
* AXY_r0010: 16S ribosomal RNA [K01977]
* AXY_r0040: 16S ribosomal RNA [K01977]
* AXY_r0070: 16S ribosomal RNA [K01977]
* AXY_r0100: 16S ribosomal RNA [K01977]
* AXY_r0130: 16S ribosomal RNA [K01977]
* AXY_r0160: 16S ribosomal RNA [K01977]
* AXY_r0020: 23S ribosomal RNA [K01980]
* AXY_r0050: 23S ribosomal RNA [K01980]
* AXY_r0080: 23S ribosomal RNA [K01980]
* AXY_r0110: 23S ribosomal RNA [K01980]
* AXY_r0140: 23S ribosomal RNA [K01980]
* AXY_r0170: 23S ribosomal RNA [K01980]
* AXY_r0030: 5S ribosomal RNA [K01985]
* AXY_r0060: 5S ribosomal RNA [K01985]
* AXY_r0090: 5S ribosomal RNA [K01985]
* AXY_r0120: 5S ribosomal RNA [K01985]
* AXY_r0150: 5S ribosomal RNA [K01985]
* AXY_r0180: 5S ribosomal RNA [K01985]
* rpsA (AXY_12310): 30S ribosomal protein S1 [K02945]
* rpsB (AXY_14710): 30S ribosomal protein S2 [K02967]
* rpsC (AXY_01290): 30S ribosomal protein S3 [K02982]
* rpsD (AXY_09090): 30S ribosomal protein S4 [K02986]
* rpsE (AXY_01400): 30S ribosomal protein S5 [K02988]
* rpsF (AXY_23970): 30S ribosomal protein S6 [K02990]
* rpsG (AXY_01190): 30S ribosomal protein S7 [K02992]
* rpsH (AXY_01370): 30S ribosomal protein S8 [K02994]
* rpsI (AXY_01570): 30S ribosomal protein S9 [K02996]
* rpsJ (AXY_01220): 30S ribosomal protein S10 [K02946]
* rpsK (AXY_01490): 30S ribosomal protein S11 [K02948]
* rpsL (AXY_01180): 30S ribosomal protein S12 [K02950]
* rpsM (AXY_01480): 30S ribosomal protein S13 [K02952]
* rpsZ (AXY_01360): 30S ribosomal protein S14 type Z [K02954]
* rpsO (AXY_14530): 30S ribosomal protein S15 [K02956]
* rpsP (AXY_15240): 30S ribosomal protein S16 [K02959]
* rpsQ (AXY_01320): 30S ribosomal protein S17 [K02961]
* rpsR (AXY_23950): 30S ribosomal protein S18 [K02963]
* rpsS (AXY_01270): 30S ribosomal protein S19 [K02965]
* rpsT (AXY_10920): 30S ribosomal protein S20 [K02968]
* rpsU (AXY_11040): 30S ribosomal protein S21 [K02970]
* rplA (AXY_01110): 50S ribosomal protein L1 [K02863]
* rplB (AXY_01260): 50S ribosomal protein L2 [K02886]
* rplC (AXY_01230): 50S ribosomal protein L3 [K02906]
* rplD (AXY_01240): 50S ribosomal protein L4 [K02926]
* rplE (AXY_01350): 50S ribosomal protein L5 [K02931]
* rplF (AXY_01380): 50S ribosomal protein L6 [K02933]
* AXY_01170: putative ribosomal protein [K07590]
* rplI (AXY_23860): 50S ribosomal protein L9 [K02939]
* rplJ (AXY_01120): 50S ribosomal protein L10 [K02864]
* rplK (AXY_01100): 50S ribosomal protein L11 [K02867]
* rplL (AXY_01130): 50S ribosomal protein L7/L12 [K02935]
* rplM (AXY_01560): 50S ribosomal protein L13 [K02871]
* rplN (AXY_01330): 50S ribosomal protein L14 [K02874]
* rplO (AXY_01420): 50S ribosomal protein L15 [K02876]
* rplP (AXY_01300): 50S ribosomal protein L16 [K02878]
* rplQ (AXY_01510): 50S ribosomal protein L17 [K02879]
* rplR (AXY_01390): 50S ribosomal protein L18 [K02881]
* rplS (AXY_15200): 50S ribosomal protein L19 [K02884]
* rplT (AXY_09520): 50S ribosomal protein L20 [K02887]
* rplU (AXY_10230): 50S ribosomal protein L21 [K02888]
* rplV (AXY_01280): 50S ribosomal protein L22 [K02890]
* rplW (AXY_01250): 50S ribosomal protein L23 [K02892]
* rplX (AXY_01340): 50S ribosomal protein L24 [K02895]
* rplY (AXY_00550): 50S ribosomal protein L25 [K02897]
* rpmA (AXY_10250): 50S ribosomal protein L27 [K02899]
* rpmB (AXY_15390): 50S ribosomal protein L28 [K02902]
* rpmC (AXY_01310): 50S ribosomal protein L29 [K02904]
* rpmD (AXY_01410): 50S ribosomal protein L30 [K02907]
* rpmE2 (AXY_20610): 50S ribosomal protein L31 type B [K02909]
* rpmF (AXY_15990): 50S ribosomal protein L32 [K02911]
* rpmG (AXY_01070): 50S ribosomal protein L33 [K02913]
* rpmG (AXY_11390): 50S ribosomal protein L33 [K02913]
* rpmH (AXY_24110): 50S ribosomal protein L34 [K02914]
* rpmI (AXY_09510): 50S ribosomal protein L35 [K02916]
* rpmJ (AXY_01470): 50S ribosomal protein L36 [K02919]
